Glycine biosynthesis in Paenibacillus typhae

Class: Amino-acid biosynthesis. Proteins placed by automatic annotation (unreviewed entries).

Sub-pathway: glycine from L-serine
Step 1 of 1: glycine hydroxymethyltransferase (EC 2.1.2.1). Genes: glyA (SAMN05216192_10850, A0A1G8N674)
  (6R)-5,10-methylene-5,6,7,8-tetrahydrofolate + glycine + H2O = (6S)-5,6,7,8-tetrahydrofolate + L-serine [RHEA:15481]
